# Protein biosynthesis > ribosome biogenesis > large ribosomal subunit (LSU) > LSU processome > pre-60S ribosomal subunit nuclear assembly > assembly factor (RPF1)

Organism: Vaccinium macrocarpon
Source: MapMan bin assignment (PLAZA 5.0)

Genes assigned to this bin (1):
- vmacro11191

Identifier: 17.1.2.2.1.4
Parent bin: Protein biosynthesis > ribosome biogenesis > large ribosomal subunit (LSU) > LSU processome > pre-60S ribosomal subunit nuclear assembly
